# RNA processing > pre-mRNA splicing > U2-type-intron-specific major spliceosome > U5 small nuclear ribonucleoprotein particle (snRNP)

Organism: Fragaria vesca
Source: MapMan bin assignment (PLAZA 5.0)

RNA processing > pre-mRNA splicing > U2-type-intron-specific major spliceosome > U5 small nuclear ribonucleoprotein particle (snRNP) > protein factor (U5-15kDa/YLS8) (1):
FvH4_4g37070

RNA processing > pre-mRNA splicing > U2-type-intron-specific major spliceosome > U5 small nuclear ribonucleoprotein particle (snRNP) > protein factor (SNU114/U5-116kDa) (1):
FvH4_7g03790

RNA processing > pre-mRNA splicing > U2-type-intron-specific major spliceosome > U5 small nuclear ribonucleoprotein particle (snRNP) > protein factor (snRNP40/U5-40kDa) (1):
FvH4_4g10290

RNA processing > pre-mRNA splicing > U2-type-intron-specific major spliceosome > U5 small nuclear ribonucleoprotein particle (snRNP) > protein factor (PRPF8/SUS2) (2):
FvH4_6g29610 FvH4_6g43880

RNA processing > pre-mRNA splicing > U2-type-intron-specific major spliceosome > U5 small nuclear ribonucleoprotein particle (snRNP) > protein factor (PRPF6/PRP1/STA1) (2):
- FvH4_2g13420
- FvH4_5g31520

Identifier: 16.2.1.4
Parent bin: RNA processing > pre-mRNA splicing > U2-type-intron-specific major spliceosome
Child terms with annotated genes: RNA processing > pre-mRNA splicing > U2-type-intron-specific major spliceosome > U5 small nuclear ribonucleoprotein particle (snRNP) > protein factor (U5-15kDa/YLS8) (1); RNA processing > pre-mRNA splicing > U2-type-intron-specific major spliceosome > U5 small nuclear ribonucleoprotein particle (snRNP) > protein factor (SNU114/U5-116kDa) (1); RNA processing > pre-mRNA splicing > U2-type-intron-specific major spliceosome > U5 small nuclear ribonucleoprotein particle (snRNP) > protein factor (snRNP40/U5-40kDa) (1); RNA processing > pre-mRNA splicing > U2-type-intron-specific major spliceosome > U5 small nuclear ribonucleoprotein particle (snRNP) > protein factor (PRPF8/SUS2) (2); RNA processing > pre-mRNA splicing > U2-type-intron-specific major spliceosome > U5 small nuclear ribonucleoprotein particle (snRNP) > protein factor (PRPF6/PRP1/STA1) (2)
